Aminosugar metabolism in Neglecta timonensis DSM 102082
Subsystem of AGORA2 Neglecta timonensis DSM 102082, a genome-scale metabolic model of Neglecta timonensis DSM 102082, version 2.01. It holds 11 reactions and 10 genes.
Reactions are grouped by the subsystem they have in other AGORA2 strains.

1. N-Acetylglucosamine-6-Phosphate Deacetylase, EC 3.5.1.25
   N-acetyl-D-glucosamine 6-phosphate(2-) + Water → Acetate + D-Glucosamine 6-phosphate  (cytoplasm)
   Genes: nagA [BN3911_RS10510]

2. Glucosamine-6-Phosphate Deaminase, EC 3.5.99.6
   D-Glucosamine 6-phosphate + Water → D-Fructose 6-phosphate + Ammonium  (cytoplasm)
   Genes: BN3911_RS07965 or nagB [BN3911_RS15565]

3. Glutamine-Fructose-6-Phosphate Transaminase, EC 2.6.1.16
   D-Fructose 6-phosphate + L-glutamine → D-Glucosamine 6-phosphate + L-glutamate  (cytoplasm)
   Genes: glmS [BN3911_RS10005]

4. N-acetylgalactosamine-6-phosphate amidohydrolase, EC 3.5.1.25
   N-Acetyl-D-galactosamine 6-phosphate + Water → Acetate + D-galactosamine-6-phosphate  (cytoplasm)
   Genes: nagA [BN3911_RS10510]

5. UDP-N-Acetylglucosamine Diphosphorylase, EC 2.7.7.23
   N-Acetyl-D-glucosamine 1-phosphate + proton + UTP → Diphosphate + UDP-N-acetyl-alpha-D-glucosamine(2-)  (cytoplasm)
   Genes: BN3911_RS07695

6. UDP-N-acetylglucosamine 2-epimerase, EC 5.1.3.14
   UDP-N-acetyl-alpha-D-glucosamine(2-) ⇌ UDP-N-acetyl-D-mannosamine  (cytoplasm)
   Genes: wecB [BN3911_RS01985]

7. beta-1,4-N-acetylmannosaminyltransferase, EC 2.4.1.187
   UDP-N-acetyl-D-mannosamine + Undecaprenyl diphospho N-acetyl-glucosamine ⇌ N-Acetyl-beta-D-mannosaminyl-1,4-N-acetyl-D- glucosaminyldiphosphoundecaprenol + proton + UDP  (cytoplasm)
   Genes: BN3911_RS01980

8. UDP-N-acetyl-D-glucosamine 2-epimerase (Hydrolysis), EC 3.2.1.183, 5.1.3.14, 5.1.3.7
   Water + UDP-N-acetyl-alpha-D-glucosamine(2-) ⇌ N-acetyl-D-mannosamine + proton + UDP  (cytoplasm)
   Genes: wecB [BN3911_RS01985]

9. UDP-N-Acetylglucosamine 4-Epimerase, EC 5.1.3.7
   UDP-N-acetyl-alpha-D-glucosamine(2-) ⇌ UDP-N-acetyl-D-galactosamine(2-)  (cytoplasm)

10. UDP-N-acetylglucosamine acyltransferase, EC 2.3.1.129
   (R)-3-Hydroxytetradecanoyl-[acyl-carrier protein] + UDP-N-acetyl-alpha-D-glucosamine(2-) ⇌ acyl carrier protein + UDP-3-O-(3-hydroxytetradecanoyl)-N-acetylglucosamine  (cytoplasm)
   Genes: acpP [BN3911_RS12105]

11. UDP-N-acetylglucosamine 1-carboxyvinyltransferase (EC 2.5.1.7)
   Phosphoenolpyruvate + UDP-N-acetyl-alpha-D-glucosamine(2-) ⇌ hydrogenphosphate + UDP-N-acetyl-3-O-(1-carboxyvinyl)-D-glucosamine  (cytoplasm)
   Genes: murA [BN3911_RS14250] or BN3911_RS06070